MapMan bin: Protein translocation > mitochondrion > outer mitochondrion membrane SAM insertion system > component SAM/Tob55
Species: Punica granatum
Database: MapMan bin assignment (PLAZA 5.0)
Identifier: 23.2.2.1
Parent bin: Protein translocation > mitochondrion > outer mitochondrion membrane SAM insertion system

Genes assigned to this bin (1):
- PGR044G2674
